Organism: Sulfobacillus acidophilus DSM 10332. Proteins placed by automatic annotation (unreviewed entries).

Member: phosphate acyltransferase (EC 2.3.1.274). Genes: plsX (Sulac_2438, G8TVI2)
  a fatty acyl-[ACP] + phosphate = an acyl phosphate + holo-[ACP] [RHEA:42292]

Pathway: phospholipid metabolism (lipid metabolism) in Sulfobacillus acidophilus DSM 10332.
